L-cysteine biosynthesis in Salipiger mucosus DSM 16094

Class: Amino-acid biosynthesis. Proteins placed by automatic annotation (unreviewed entries).

Sub-pathway: L-cysteine from L-serine
Step 1 of 2: serine O-acetyltransferase (EC 2.3.1.30). Genes: Salmuc_00268 (S9S6V9)
  L-serine + acetyl-CoA = O-acetyl-L-serine + CoA [RHEA:24560]
